# Two-component system - Sporomusa aerivorans
KEGG pathway saei02020
Organism: Sporomusa aerivorans (Prokaryotes > Bacteria > other Bacillota > Sporomusa)
Derived from the reference map by orthology, which does not show that the pathway is active here.
Only part of this genome's gene assignments is listed here.
Class: Environmental Information Processing > Signal transduction

## Genes
- rpoN (SATMO3_45380): RNA polymerase sigma-54 factor [K03092]
